Chloroalkane and chloroalkene degradation - Bacillus paramycoides JYZ-SD5
KEGG pathway bpay00625
Organism: Bacillus paramycoides JYZ-SD5 (Prokaryotes > Bacteria > Bacilli > Caryophanales)
The steps and any description are KEGG's general ones. This genome's genes are matched to them by orthology.
Only part of this genome's gene assignments is listed here.
Class: Metabolism > Xenobiotics biodegradation and metabolism

Reactions
trans-3-Chloro-2-propene-1-ol => trans-3-Chloroallyl aldehyde. trans-3-Chloro-2-propene-1-ol + NAD+ <=> trans-3-Chloroallyl aldehyde + NADH + H+ (R05233, EC 1.1.1.1). Catalysed by acetaldehyde dehydrogenase / alcohol dehydrogenase: adhE (AAG068_21940).
cis-3-Chloro-2-propene-1-ol => cis-3-Chloroallyl aldehyde. cis-3-Chloro-2-propene-1-ol + NAD+ <=> cis-3-Chloroallyl aldehyde + NADH + H+ (R05234, EC 1.1.1.1). Catalysed by acetaldehyde dehydrogenase / alcohol dehydrogenase: adhE.
